L-proline degradation into L-glutamate in Amycolatopsis pithecellobii

Class: Amino-acid degradation. Proteins placed by automatic annotation (unreviewed entries).

Sub-pathway: L-glutamate from L-proline
Step 1 of 2: proline dehydrogenase (EC 1.5.5.2). Genes: GKO32_13090 (A0A6N7Z607)
  L-proline + a quinone = (S)-1-pyrroline-5-carboxylate + a quinol + H(+) [RHEA:23784]
Step 2 of 2: L-glutamate gamma-semialdehyde dehydrogenase (EC 1.2.1.88). Genes: pruA (GKO32_13085, A0A6N7YPH7), pruA (GKO32_31550, A0A6N7Z9S1)
  L-glutamate 5-semialdehyde + NAD(+) + H2O = L-glutamate + NADH + 2 H(+) [RHEA:30235]
